Menaquinone biosynthesis in Rothia aeria F0474

Class: Quinol/quinone metabolism. Proteins placed by automatic annotation (unreviewed entries).

Sub-pathway: menaquinol from 1,4-dihydroxy-2-naphthoate
Step 1 of 2: 1,4-dihydroxy-2-naphthoate polyprenyltransferase (EC 2.5.1.74). Genes: menA (HMPREF1324_2222, I0URC0)
  an all-trans-polyprenyl diphosphate + 1,4-dihydroxy-2-naphthoate + H(+) = a 2-demethylmenaquinol + CO2 + diphosphate [RHEA:26478]
Step 2 of 2: demethylmenaquinone methyltransferase (EC 2.1.1.163). Genes: menG (HMPREF1324_1255, I0UUH3)
  a 2-demethylmenaquinol + S-adenosyl-L-methionine = a menaquinol + S-adenosyl-L-homocysteine + H(+) [RHEA:42640]

Not placed at a step:
Member: o-succinylbenzoate synthase (EC 4.2.1.113). Genes: menC (HMPREF1324_1248, I0UUD8)
  (1R,6R)-6-hydroxy-2-succinyl-cyclohexa-2,4-diene-1-carboxylate = 2-succinylbenzoate + H2O [RHEA:10196]
Member: 2-succinyl-5-enolpyruvyl-6-hydroxy-3-cyclohexene-1-carboxylic-acid synthase (EC 2.2.1.9). Genes: menD (HMPREF1324_1247, I0UUE0)
  isochorismate + 2-oxoglutarate + H(+) = 5-enolpyruvoyl-6-hydroxy-2-succinyl-cyclohex-3-ene-1-carboxylate + CO2 [RHEA:25593]
Member: 1,4-dihydroxy-2-naphthoyl-CoA synthase (EC 4.1.3.36). Genes: menB (HMPREF1324_2220, I0URB3)
  2-succinylbenzoyl-CoA + H(+) = 1,4-dihydroxy-2-naphthoyl-CoA + H2O [RHEA:26562]
